Riboflavin metabolism - Bacillus haimaensis
KEGG pathway bham00740
Organism: Bacillus haimaensis (Prokaryotes > Bacteria > Bacilli > Bacillus)
Derived from the reference map by orthology, which does not show that the pathway is active here.
Only part of this genome's gene assignments is listed here.
Class: Metabolism > Metabolism of cofactors and vitamins

## Reactions
2,5-Diamino-6-(5-phospho-D-ribosylamino)pyrimidin-4(3H)-one => 5-Amino-6-(5'-phosphoribosylamino)uracil. 2,5-Diamino-6-(5-phospho-D-ribosylamino)pyrimidin-4(3H)-one + H2O <=> 5-Amino-6-(5'-phosphoribosylamino)uracil + Ammonia (R03459, EC 3.5.4.26). Catalysed by diaminohydroxyphosphoribosylaminopyrimidine deaminase / 5-amino-6-(5-phosphoribosylamino)uracil reductase: ribD (ABN702_06670).
5-Amino-6-(5'-phosphoribosylamino)uracil => 5-Amino-6-(5'-phospho-D-ribitylamino)uracil. 5-Amino-6-(5'-phospho-D-ribitylamino)uracil + NADP+ <=> 5-Amino-6-(5'-phosphoribosylamino)uracil + NADPH + H+ (R03458, EC 1.1.1.193). Catalysed by diaminohydroxyphosphoribosylaminopyrimidine deaminase / 5-amino-6-(5-phosphoribosylamino)uracil reductase: ribD.
6,7-Dimethyl-8-(D-ribityl)lumazine => Riboflavin. 2 6,7-Dimethyl-8-(D-ribityl)lumazine <=> Riboflavin + 5-Amino-6-(1-D-ribitylamino)uracil (R00066, EC 2.5.1.9). Catalysed by riboflavin synthase: ribE (ABN702_06675).
